PpGpp biosynthesis in Brevibacterium rongguiense

Class: Purine metabolism. Proteins placed by automatic annotation (unreviewed entries).

Sub-pathway: ppGpp from GTP
Step 1 of 2: GTP diphosphokinase (EC 2.7.6.5). Genes: GSY69_09105 (A0A6N9H824)
  GTP + ATP = guanosine 3'-diphosphate 5'-triphosphate + AMP [RHEA:22088]
